DTDP-L-rhamnose biosynthesis in Caenispirillum salinarum AK4

Class: Carbohydrate biosynthesis. Proteins placed by automatic annotation (unreviewed entries).

Member: dTDP-4-dehydrorhamnose 3,5-epimerase (EC 5.1.3.13). Genes: C882_2892 (K9GN98), C882_2314 (K9HCR5)
  dTDP-4-dehydro-6-deoxy-alpha-D-glucose = dTDP-4-dehydro-beta-L-rhamnose [RHEA:16969]
Member: dTDP-4-dehydrorhamnose reductase (EC 1.1.1.133). Genes: C882_2893 (K9GJI8)
  dTDP-beta-L-rhamnose + NADP(+) = dTDP-4-dehydro-beta-L-rhamnose + NADPH + H(+) [RHEA:21796]
